# RNA degradation - Flavobacterium arcticum
KEGG pathway fat03018
Organism: Flavobacterium arcticum (Prokaryotes > Bacteria > Bacteroidota > Flavobacterium)
Genes are placed on KEGG's reference pathway by orthology. The organism may not use every step.
Class: Genetic Information Processing > Folding, sorting and degradation

The correct processing, quality control and turnover of cellular RNA molecules are critical to many aspects in the expression of genetic information. In eukaryotes, two major pathways of mRNA decay exist and both pathways are initiated by poly(A) shortening of the mRNA. In the 5' to 3' pathway, this is followed by decapping which then permits the 5' to 3' exonucleolytic degradation of transcripts. In the 3' to 5' pathway, the exosome, a large multisubunit complex, plays a key role. The exosome exists in archaeal cells, too. In bacteria, endoribonuclease E, a key enzyme involved in RNA decay and processing, organizes a protein complex called degradosome. RNase E or R interacts with the phosphate-dependent exoribonuclease polynucleotide phosphorylase, DEAD-box helicases, and additional factors in the RNA-degrading complex.

Genes:
- DVK85_02655: phosphopyruvate hydratase [K01689; EC 4.2.1.11]
- DVK85_03105: polyribonucleotide nucleotidyltransferase [K00962; EC 2.7.7.8]
- DVK85_10330: ATP-dependent helicase [K11927; EC 5.6.2.7]
- DVK85_09545: ATP-dependent helicase [K11927; EC 5.6.2.7]
- DVK85_00370: RNA helicase [K11927; EC 5.6.2.7]
- rnr (DVK85_05260): ribonuclease R [K12573; EC 3.1.13.1]
- DVK85_10495: ATP-dependent helicase [K05592; EC 5.6.2.7]
- DVK85_02365: RecQ family ATP-dependent DNA helicase [K03654; EC 5.6.2.4]
- DVK85_13360: RecQ family ATP-dependent DNA helicase [K03654; EC 5.6.2.4]
- DVK85_11255: transcription termination factor Rho [K03628]
- rny (DVK85_13275): ribonuclease Y [K18682; EC 3.1.-.-]
- pfkA (DVK85_11345): 6-phosphofructokinase [K00850; EC 2.7.1.11]
- DVK85_11440: molecular chaperone DnaK [K04043]
- groL (DVK85_03055): chaperonin GroEL [K04077; EC 5.6.1.7]
- ppk1 (DVK85_09435): polyphosphate kinase 1 [K00937; EC 2.7.4.1]
- DVK85_12400: HD domain-containing protein [K00970; EC 2.7.7.19]
